Organism: Cytospora schulzeri. Proteins placed by automatic annotation (unreviewed entries).

Member: tRNA (guanine(46)-N(7))-methyltransferase (EC 2.1.1.33). Genes: TRM8 (VMCG_03330, A0A423WXZ1)
  guanosine(46) in tRNA + S-adenosyl-L-methionine = N(7)-methylguanosine(46) in tRNA + S-adenosyl-L-homocysteine [RHEA:42708]
Other members. Genes: VMCG_06237 (A0A423W9I1)

Pathway: N(7)-methylguanine-tRNA biosynthesis (trna modification) in Cytospora schulzeri.
